Inositol 1,4,5-trisphosphate receptor (Inositol 1,4,5-trisphosphate receptor type 1, Itpr1, UniProt Q62869)

Organism: Rattus norvegicus

Function
Intracellular channel that mediates calcium release from the endoplasmic reticulum following stimulation by inositol 1,4,5-trisphosphate. Involved in the regulation of epithelial secretion of electrolytes and fluid through the interaction with AHCYL1 Plays a role in ER stress-induced apoptosis. Cytoplasmic calcium released from the ER triggers apoptosis by the activation of CaM kinase II, eventually leading to the activation of downstream apoptosis pathways.

Transport
Calcium: Endoplasmic Reticulum => Cytoplasm; transporter in Endoplasmic Reticulum Membrane

Regulation
Inositol 1,4,5-trisphosphate activates (+) Inositol 1,4,5-trisphosphate receptor